CTP biosynthesis via salvage pathway in Venturia nashicola

Class: Pyrimidine metabolism. Proteins placed by automatic annotation (unreviewed entries).

Sub-pathway: CTP from cytidine
Step 1 of 3: uridine/cytidine kinase (EC 2.7.1.48). Genes: E6O75_ATG03964 (A0A4Z1PJY6)
  uridine + ATP = UMP + ADP + H(+) [RHEA:16825]
  cytidine + ATP = CMP + ADP + H(+) [RHEA:24674]
